TOR2A
Organism: Gallus gallus

Receptors in cell-cell communication lists:
1. ATP5B: listed by ConnectomeDB2025; inferred from the human pair; PMID 30552345